Organism: Takifugu bimaculatus. Proteins placed by automatic annotation (unreviewed entries).

Sub-pathway: IMP from AMP
Step 1 of 1: AMP deaminase (EC 3.5.4.6). Genes: fugu_006626 (A0A4Z2B466), fugu_007416 (A0A4Z2B6F0), fugu_005167 (A0A4Z2B988), fugu_003369 (A0A4Z2BIV1), fugu_011369 (A0A4Z2C7C7), fugu_011382 (A0A4Z2C7G4)
  AMP + H2O + H(+) = IMP + NH4(+) [RHEA:14777]

Sub-pathway: IMP from hypoxanthine
Step 1 of 1: hypoxanthine phosphoribosyltransferase (EC 2.4.2.8). Genes: fugu_016127 (A0A4Z2BY29), fugu_014478 (A0A4Z2C1X0)
  IMP + diphosphate = hypoxanthine + 5-phospho-alpha-D-ribose 1-diphosphate [RHEA:17973]
Step 1 of 1: hypoxanthine phosphoribosyltransferase (EC 2.4.2.8). Genes: fugu_012079 (A0A4Z2C9E5)
  IMP + diphosphate = hypoxanthine + 5-phospho-alpha-D-ribose 1-diphosphate [RHEA:17973]
  GMP + diphosphate = guanine + 5-phospho-alpha-D-ribose 1-diphosphate [RHEA:25424]
Step 1 of 1: hypoxanthine phosphoribosyltransferase (EC 2.4.2.8). Genes: fugu_013630 (A0A4Z2C4Y8)
  GMP + diphosphate = guanine + 5-phospho-alpha-D-ribose 1-diphosphate [RHEA:25424]
  IMP + diphosphate = hypoxanthine + 5-phospho-alpha-D-ribose 1-diphosphate [RHEA:17973]

Not placed at a step:
Other members. Genes: fugu_005164 (A0A4Z2BCS7)

Pathway: IMP biosynthesis via salvage pathway (purine metabolism) in Takifugu bimaculatus.
